One subsystem of 9940 (GEMsforTrophicLevels), a genome-scale metabolic model of Ovis aries: 22 reactions and 30 genes.

- ATP + H+ + selenate -> adenylylselenate + PPi in the cytosol. HMR_7128 (EC 2.7.7.4), encoded by PAPSS2 or PAPSS1.
- adenylylselenate + ATP -> 3-phosphoadenylylselenate + ADP + H+ in the cytosol. HMR_7129 (EC 2.7.1.25), encoded by PAPSS2 or PAPSS1.
- 3-phosphoadenylylselenate + NADPH -> H+ + NADP+ + PAP + selenite in the cytosol. HMR_7130, no gene assigned.
- 4 H+ + 3 NADPH + selenite <-> 3 H2O + 3 NADP+ + selenide in the cytosol. HMR_7131 (EC 1.8.1.9), encoded by TXNRD2 or TXNRD1 or TXNRD3.
- ATP + H2O + selenide -> AMP + Pi + selenophosphate in the cytosol. HMR_7132 (EC 2.7.9.3), encoded by SEPHS1 or SEPHS2 or ENSOARG00020020894.
- alanine + H+ + pyridoxal-phosphate + selenide <-> pyridoxine-phosphate + selenocysteine in the cytosol. HMR_7133 (EC 4.4.1.16), encoded by SCLY.
- H2O + selenocystathionine <-> 2-oxobutyrate + H+ + NH3 + selenocysteine in the cytosol. HMR_7134 (EC 4.4.1.1), encoded by CTH.
- H2O + selenomethionine <-> 2-oxobutyrate + H+ + methaneselenol + NH3 in the cytosol. HMR_7137 (EC 4.4.1.1), encoded by CTH.
- H+ + SAH + se-methyl-L-selenocysteine <-> SAM + selenocysteine in the cytosol. HMR_7140 (EC 2.1.1.9), no gene assigned.
- H2O + selenocystathionine -> selenohomocysteine + serine in the cytosol. HMR_7135 (EC 4.2.1.22), encoded by CBS.
- H2O + se-adenosyl-L-selenohomocysteine <-> adenosine + selenohomocysteine in the cytosol. HMR_7136 (EC 3.3.1.1), encoded by AHCYL2 or AHCYL1 or AHCY.
- H+ + NADPH + O2 + selenomethionine -> H2O + NADP+ + selenomethionine-se-oxide in the cytosol. HMR_7138 (EC 1.14.13.8), encoded by FMO5 or FMO3 or FMO2 or FMO1 or FMO4. PMID 17173378, 15037206.
- ATP + H2O + selenomethionine <-> Pi + PPi + se-adenosylselenomethionine in the cytosol. HMR_7139 (EC 2.5.1.6), encoded by MAT2A or MAT2B or MAT1A.
- H2O + se-methyl-L-selenocysteine -> H+ + methaneselenol + NH3 + pyruvate in the cytosol. HMR_7141 (EC 4.4.1.16), encoded by SCLY.
- ATP + selenomethionine + tRNA(met) -> AMP + PPi + selenomethionyl-tRNA(met) in the cytosol. HMR_7620 (EC 6.1.1.10), encoded by MARS1 or ENSOARG00020012596.
- D-alanine + H2O + O2 -> H+ + H2O2 + NH3 + pyruvate in the peroxisome. HMR_7647 (EC 1.4.3.3), encoded by DAO.
- DNA + se-adenosylselenomethionine -> DNA-5-methylcytosine + H+ + se-adenosyl-L-selenohomocysteine in the nucleus. HMR_8640 (EC 2.1.1.37), encoded by (DNMT1 and DNMT3B) or ENSOARG00020005317 or DNMT3L or DNMT3A.
- D-arginine + H2O + O2 -> 5-guanidino-2-oxopentanoate + H+ + H2O2 + NH3 in the peroxisome. HMR_8689 (EC 1.4.3.3), encoded by DAO.
- D-ornithine + H2O + O2 -> 5-amino-2-oxopentanoic acid + H+ + H2O2 + NH3 in the peroxisome. HMR_8690 (EC 1.4.3.3), encoded by DAO.
- 5-methyl-THF + selenohomocysteine -> H+ + THF + selenomethionine in the nucleus. Methionine Synthase (EC 2.1.1.13), no gene assigned.
- 5-methyl-THF + selenohomocysteine -> H+ + selenomethionine + THF in the endoplasmic reticulum. Methionine Synthase (EC 2.1.1.13), no gene assigned.
- H+ + NADPH + O2 + selenomethionine -> H2O + NADP+ + selenomethionine-se-oxide in the endoplasmic reticulum. Flavin-Containing Monooxygenase (EC 1.14.13.8), encoded by FMO5 or FMO3 or FMO2 or FMO1 or FMO4.

Genes: PAPSS2, PAPSS1, TXNRD2, TXNRD1, TXNRD3, SEPHS1, SEPHS2, ENSOARG00020020894, SCLY, CTH, CBS, AHCYL2, AHCYL1, AHCY, FMO5, FMO3, FMO2, FMO1, FMO4, MAT2A, MAT2B, MAT1A, MARS1, ENSOARG00020012596, DAO, DNMT1, DNMT3B, ENSOARG00020005317, DNMT3L, DNMT3A

Subsystem: Metabolism of other amino acids